Oxidative Phosphorylation in Olivibacter sitiensis DSM 17696
Subsystem of EMBL GEMs Olivibacter sitiensis DSM 17696, a genome-scale metabolic model of Olivibacter sitiensis DSM 17696. It holds 11 reactions and 17 genes.
The model file names no subsystems; reactions are grouped by the subsystem or pathway that their identifiers have in BiGG, VMH, KEGG or MetaCyc, so a group may be only a fragment of its pathway.

reaction | equation | compartment | EC | gene rule | PMID
CA2abc: Calcium transport via ABC system | ATP [cytosol] + H2O [cytosol] + Calcium [extracellular space] -> ADP [cytosol] + Calcium [cytosol] + H+ [cytosol] + Phosphate [cytosol] | several | 3.6.3.8 | WP_028297726.1 or WP_051292690.1 | -
GLCDpp: Glucose dehydrogenase (ubiquinone-8 as acceptor) (periplasm) | Ubiquinone-8 [cytosol] + D-Glucose [periplasm] + H2O [periplasm] -> Ubiquinol-8 [cytosol] + D-Gluconate [periplasm] + H+ [periplasm] | several | - | WP_028298471.1 or WP_084163716.1 | -
NADH10: NADH dehydrogenase (menaquinone-8 & 0 protons) | H+ + Menaquinone 8 + NADH -> Menaquinol 8 + NAD+ | cytosol | - | WP_036603316.1 or WP_051292617.1 | -
NADH5: NADH dehydrogenase (ubiquinone-8 ) | H+ + NADH + Ubiquinone-8 -> NAD+ + Ubiquinol-8 | cytosol | - | WP_036603163.1 or WP_036603316.1 or WP_051292617.1 | -
NADH9: NADH dehydrogenase (demethylmenaquinone-8 & 0 protons) | 2-Demethylmenaquinone 8 + H+ + NADH -> 2-Demethylmenaquinol 8 + NAD+ | cytosol | - | WP_036603316.1 or WP_051292617.1 | -
NADPHQR2: NADPH Quinone Reductase (Ubiquinone-8) | H+ + NADPH + Ubiquinone-8 -> NADP+ + Ubiquinol-8 | cytosol | - | WP_028297438.1 | -
NADPHQR3: NADPH Quinone Reductase (Menaquinone-8) | H+ + Menaquinone 8 + NADPH -> Menaquinol 8 + NADP+ | cytosol | - | WP_028297438.1 | -
NADPHQR4: NADPH Quinone Reductase (2-Demethylmenaquinone-8) | 2-Demethylmenaquinone 8 + H+ + NADPH -> 2-Demethylmenaquinol 8 + NADP+ | cytosol | - | WP_028297438.1 | -
POX: Pyruvate oxidase | H2O + Pyruvate + Ubiquinone-8 -> Acetate + CO2 + Ubiquinol-8 | cytosol | - | WP_028297121.1 | -
QRr | H+ + NADPH + Ubiquinone -> NADP+ + Ubiquinol | cytosol | - | WP_028295355.1 | -
TRDR: Thioredoxin reductase (NADPH) | H+ + NADPH + Oxidized thioredoxin -> NADP+ + Reduced thioredoxin | cytosol | 1.8.1.9 | WP_028295582.1 or WP_028296110.1 or WP_028296193.1 or WP_028296947.1 or WP_036602960.1 or (WP_028296641.1 and WP_036602960.1) or (WP_028296947.1 and WP_036602960.1) or (WP_028297134.1 and WP_036602960.1) | -